Pathway: Protein export - Anaerococcus sp. AH8042_DFU013_CI05
KEGG pathway anz03060
Organism: Anaerococcus sp. AH8042_DFU013_CI05 (Prokaryotes > Bacteria > other Bacillota > Anaerococcus)
Projected from a reference pathway through KEGG orthologs, so not all of it need apply to this organism.
Only part of this genome's gene assignments is listed here.
Class: Genetic Information Processing > Folding, sorting and degradation

The protein export is the active transport of proteins from the cytoplasm to the exterior of the cell, or to the periplasmic compartment in Gram-negative bacteria. The sec dependent pathway is the general protein export system that transports newly synthesized proteins into or across the cell membrane. The translocation channel is formed from a conserved trimeric membrane protein complex, called the Sec61/SecY complex. The twin-arginine translocation (Tat) pathway is another protein transport system that transports folded proteins in bacteria, archaea, and chloroplasts. Many Tat systems comprise three functionally different membrane proteins, TatA, TatB, and TatC, but TatA and TatE seem to have overlapping functions, with TatA having by far the more important role.

Genes:
arsA (ACKRLN_07925): arsenite/tail-anchored protein-transporting ATPase [K01551; EC 7.3.2.7, 7.3.-.-]
secA (ACKRLN_02175): preprotein translocase subunit SecA [K03070; EC 7.4.2.8]
secE (ACKRLN_04135): preprotein translocase subunit SecE [K03073]
secG (ACKRLN_02700): preprotein translocase subunit SecG [K03075]
secY (ACKRLN_06670): preprotein translocase subunit SecY [K03076]
lepB (ACKRLN_04240): signal peptidase I [K03100; EC 3.4.21.89]
lepB (ACKRLN_06070): signal peptidase I [K03100; EC 3.4.21.89]
lspA (ACKRLN_03170): signal peptidase II [K03101; EC 3.4.23.36]
ffh (ACKRLN_01510): signal recognition particle subunit SRP54 [K03106; EC 3.6.5.4]
ftsY (ACKRLN_03355): fused signal recognition particle receptor [K03110]
